One subsystem of Paraburkholderia_fungorum_MAG_04__testmultiplegenomes_RAST_fbamodel_SEED_model (TheMEMOLab/SalmonMicrobialGenomeAtlas_SMGA), a genome-scale metabolic model of Paraburkholderia fungorum: 169 reactions and 387 genes (part 3 of 3).
The model file names no subsystems; reactions are grouped by the subsystem or pathway that their identifiers have in BiGG, VMH, KEGG or MetaCyc, so a group may be only a fragment of its pathway.

105. D-malate transport in via proton symport
   H+ [extracellular_0] + D-Malate [extracellular_0] <=> H+ [cytosol_0] + D-Malate [cytosol_0]
   Genes: Paraburkholderia_fungorum_MAG_04__testmultiplegenomes.RAST.CDS.5689 or Paraburkholderia_fungorum_MAG_04__testmultiplegenomes.RAST.CDS.6383 or Paraburkholderia_fungorum_MAG_04__testmultiplegenomes.RAST.CDS.4527

106. cysteate transport via ABC system
   H2O [cytosol_0] + ATP [cytosol_0] + L-Cysteate [extracellular_0] => ADP [cytosol_0] + Phosphate [cytosol_0] + H+ [cytosol_0] + L-Cysteate [cytosol_0]
   Genes: (Paraburkholderia_fungorum_MAG_04__testmultiplegenomes.RAST.CDS.675 or Paraburkholderia_fungorum_MAG_04__testmultiplegenomes.RAST.CDS.6568 or Paraburkholderia_fungorum_MAG_04__testmultiplegenomes.RAST.CDS.6569 or Paraburkholderia_fungorum_MAG_04__testmultiplegenomes.RAST.CDS.1244) and Paraburkholderia_fungorum_MAG_04__testmultiplegenomes.RAST.CDS.6570

107. Carnitine-ABC transport
   H2O [cytosol_0] + ATP [cytosol_0] + Carnitine [extracellular_0] => ADP [cytosol_0] + Phosphate [cytosol_0] + H+ [cytosol_0] + Carnitine [cytosol_0]
   Genes: Paraburkholderia_fungorum_MAG_04__testmultiplegenomes.RAST.CDS.3213 or Paraburkholderia_fungorum_MAG_04__testmultiplegenomes.RAST.CDS.1802

108. MOPS transport via ABC system
   H2O [cytosol_0] + ATP [cytosol_0] + MOPS [extracellular_0] => ADP [cytosol_0] + Phosphate [cytosol_0] + H+ [cytosol_0] + MOPS [cytosol_0]
   Genes: Paraburkholderia_fungorum_MAG_04__testmultiplegenomes.RAST.CDS.6570 and (Paraburkholderia_fungorum_MAG_04__testmultiplegenomes.RAST.CDS.675 or Paraburkholderia_fungorum_MAG_04__testmultiplegenomes.RAST.CDS.6568 or Paraburkholderia_fungorum_MAG_04__testmultiplegenomes.RAST.CDS.6569 or Paraburkholderia_fungorum_MAG_04__testmultiplegenomes.RAST.CDS.1244)

109. monosaccharide transporting ATPase, EC 3.6.3.17
   H2O [cytosol_0] + ATP [cytosol_0] + D-Ribose [extracellular_0] => ADP [cytosol_0] + Phosphate [cytosol_0] + H+ [cytosol_0] + D-Ribose [cytosol_0]
   Genes: Paraburkholderia_fungorum_MAG_04__testmultiplegenomes.RAST.CDS.6204 or (Paraburkholderia_fungorum_MAG_04__testmultiplegenomes.RAST.CDS.7862 or Paraburkholderia_fungorum_MAG_04__testmultiplegenomes.RAST.CDS.6202) or Paraburkholderia_fungorum_MAG_04__testmultiplegenomes.RAST.CDS.6203

110. Hypoxanthine ion-coupled transport
   H+ [extracellular_0] + HYXN [extracellular_0] <=> H+ [cytosol_0] + HYXN [cytosol_0]
   Genes: Paraburkholderia_fungorum_MAG_04__testmultiplegenomes.RAST.CDS.662

111. sulfoacetate transport via ABC system
   H2O [cytosol_0] + ATP [cytosol_0] + Sulfoacetate [extracellular_0] => ADP [cytosol_0] + Phosphate [cytosol_0] + H+ [cytosol_0] + Sulfoacetate [cytosol_0]
   Genes: Paraburkholderia_fungorum_MAG_04__testmultiplegenomes.RAST.CDS.8964 or (Paraburkholderia_fungorum_MAG_04__testmultiplegenomes.RAST.CDS.6570 and (Paraburkholderia_fungorum_MAG_04__testmultiplegenomes.RAST.CDS.1244 or Paraburkholderia_fungorum_MAG_04__testmultiplegenomes.RAST.CDS.6569 or Paraburkholderia_fungorum_MAG_04__testmultiplegenomes.RAST.CDS.6568 or Paraburkholderia_fungorum_MAG_04__testmultiplegenomes.RAST.CDS.675)) or Paraburkholderia_fungorum_MAG_04__testmultiplegenomes.RAST.CDS.6788 or Paraburkholderia_fungorum_MAG_04__testmultiplegenomes.RAST.CDS.6787

112. thiosulfate transport via ABC system, EC 3.6.3.25, 7.3.2.d
   H2O [cytosol_0] + ATP [cytosol_0] + H2S2O3 [extracellular_0] => ADP [cytosol_0] + Phosphate [cytosol_0] + H+ [cytosol_0] + H2S2O3 [cytosol_0]
   Genes: (Paraburkholderia_fungorum_MAG_04__testmultiplegenomes.RAST.CDS.6385 or Paraburkholderia_fungorum_MAG_04__testmultiplegenomes.RAST.CDS.1307) or (Paraburkholderia_fungorum_MAG_04__testmultiplegenomes.RAST.CDS.5167 or Paraburkholderia_fungorum_MAG_04__testmultiplegenomes.RAST.CDS.1310)

113. maltohexaose transport via ABC system (periplasm)
   H2O [cytosol_0] + ATP [cytosol_0] + Maltohexaose [extracellular_0] => ADP [cytosol_0] + Phosphate [cytosol_0] + H+ [cytosol_0] + Maltohexaose [cytosol_0]
   Genes: (Paraburkholderia_fungorum_MAG_04__testmultiplegenomes.RAST.CDS.837 or Paraburkholderia_fungorum_MAG_04__testmultiplegenomes.RAST.CDS.6189) or Paraburkholderia_fungorum_MAG_04__testmultiplegenomes.RAST.CDS.834

114. Cyanate transport via proton symport (periplasm)
   H+ [extracellular_0] + Cyanate [extracellular_0] <=> H+ [cytosol_0] + Cyanate [cytosol_0]
   Genes: Paraburkholderia_fungorum_MAG_04__testmultiplegenomes.RAST.CDS.3233

115. TYRt6, EC 2.A.3.1.-
   H+ [extracellular_0] + L-Tyrosine [extracellular_0] <=> H+ [cytosol_0] + L-Tyrosine [cytosol_0]
   Genes: Paraburkholderia_fungorum_MAG_04__testmultiplegenomes.RAST.CDS.8829

116. nonpolar amino acid transporting ATPase, EC 3.6.3.22
   H2O [cytosol_0] + ATP [cytosol_0] + L-Isoleucine [extracellular_0] => ADP [cytosol_0] + Phosphate [cytosol_0] + H+ [cytosol_0] + L-Isoleucine [cytosol_0]
   Genes: (Paraburkholderia_fungorum_MAG_04__testmultiplegenomes.RAST.CDS.8807 or Paraburkholderia_fungorum_MAG_04__testmultiplegenomes.RAST.CDS.4806) or (Paraburkholderia_fungorum_MAG_04__testmultiplegenomes.RAST.CDS.8808 or Paraburkholderia_fungorum_MAG_04__testmultiplegenomes.RAST.CDS.7181) or (Paraburkholderia_fungorum_MAG_04__testmultiplegenomes.RAST.CDS.7179 or Paraburkholderia_fungorum_MAG_04__testmultiplegenomes.RAST.CDS.9233) or (Paraburkholderia_fungorum_MAG_04__testmultiplegenomes.RAST.CDS.8806 or Paraburkholderia_fungorum_MAG_04__testmultiplegenomes.RAST.CDS.4807) or (Paraburkholderia_fungorum_MAG_04__testmultiplegenomes.RAST.CDS.7020 or Paraburkholderia_fungorum_MAG_04__testmultiplegenomes.RAST.CDS.4805 or Paraburkholderia_fungorum_MAG_04__testmultiplegenomes.RAST.CDS.1972 or Paraburkholderia_fungorum_MAG_04__testmultiplegenomes.RAST.CDS.7182 or Paraburkholderia_fungorum_MAG_04__testmultiplegenomes.RAST.CDS.8809)

117. Branched chain amino acid:H+ symporter (Isoleucine)
   H+ [extracellular_0] + L-Isoleucine [extracellular_0] <=> L-Isoleucine [cytosol_0] + H+ [cytosol_0]
   Genes: unknown gene

118. Vitamin ABC transport
   H2O [cytosol_0] + ATP [cytosol_0] + Vitamin B12 [extracellular_0] => ADP [cytosol_0] + Phosphate [cytosol_0] + H+ [cytosol_0] + Vitamin B12 [cytosol_0]
   Genes: Paraburkholderia_fungorum_MAG_04__testmultiplegenomes.RAST.CDS.2883 or Paraburkholderia_fungorum_MAG_04__testmultiplegenomes.RAST.CDS.2889

119. choline transport via proton symport (periplasm)
   H+ [extracellular_0] + Choline [extracellular_0] <=> H+ [cytosol_0] + Choline [cytosol_0]
   Genes: Paraburkholderia_fungorum_MAG_04__testmultiplegenomes.RAST.CDS.4488

120. methanesulfonate transport via ABC system
   H2O [cytosol_0] + ATP [cytosol_0] + methanesulfonate [extracellular_0] => ADP [cytosol_0] + Phosphate [cytosol_0] + H+ [cytosol_0] + methanesulfonate [cytosol_0]
   Genes: Paraburkholderia_fungorum_MAG_04__testmultiplegenomes.RAST.CDS.8964 or ((Paraburkholderia_fungorum_MAG_04__testmultiplegenomes.RAST.CDS.6569 or Paraburkholderia_fungorum_MAG_04__testmultiplegenomes.RAST.CDS.6568 or Paraburkholderia_fungorum_MAG_04__testmultiplegenomes.RAST.CDS.675 or Paraburkholderia_fungorum_MAG_04__testmultiplegenomes.RAST.CDS.1244) and Paraburkholderia_fungorum_MAG_04__testmultiplegenomes.RAST.CDS.6570) or Paraburkholderia_fungorum_MAG_04__testmultiplegenomes.RAST.CDS.6788 or Paraburkholderia_fungorum_MAG_04__testmultiplegenomes.RAST.CDS.6787

121. Uracil permease, EC 2.A.40.-.-
   H+ [extracellular_0] + Uracil [extracellular_0] <=> H+ [cytosol_0] + Uracil [cytosol_0]
   Genes: (Paraburkholderia_fungorum_MAG_04__testmultiplegenomes.RAST.CDS.6633 or Paraburkholderia_fungorum_MAG_04__testmultiplegenomes.RAST.CDS.9199 or Paraburkholderia_fungorum_MAG_04__testmultiplegenomes.RAST.CDS.2044 or Paraburkholderia_fungorum_MAG_04__testmultiplegenomes.RAST.CDS.2020 or Paraburkholderia_fungorum_MAG_04__testmultiplegenomes.RAST.CDS.4484 or Paraburkholderia_fungorum_MAG_04__testmultiplegenomes.RAST.CDS.2367 or Paraburkholderia_fungorum_MAG_04__testmultiplegenomes.RAST.CDS.7698) or Paraburkholderia_fungorum_MAG_04__testmultiplegenomes.RAST.CDS.4985

122. ATP phosphohydrolase polar amino acid importing, EC 3.6.3.21, 7.4.2.1
   H2O [cytosol_0] + ATP [cytosol_0] + L-Glutamine [extracellular_0] => ADP [cytosol_0] + Phosphate [cytosol_0] + L-Glutamine [cytosol_0] + H+ [cytosol_0]
   Genes: Paraburkholderia_fungorum_MAG_04__testmultiplegenomes.RAST.CDS.5267 or (Paraburkholderia_fungorum_MAG_04__testmultiplegenomes.RAST.CDS.5265 or Paraburkholderia_fungorum_MAG_04__testmultiplegenomes.RAST.CDS.3041) or Paraburkholderia_fungorum_MAG_04__testmultiplegenomes.RAST.CDS.5266

123. L-glutamine reversible transport via proton symport
   L-Glutamine [extracellular_0] + H+ [extracellular_0] <=> L-Glutamine [cytosol_0] + H+ [cytosol_0]
   Genes: unknown gene

124. nonpolar amino acid transporting ATPase, EC 3.6.3.22
   H2O [cytosol_0] + ATP [cytosol_0] + L-Valine [extracellular_0] => ADP [cytosol_0] + Phosphate [cytosol_0] + H+ [cytosol_0] + L-Valine [cytosol_0]
   Genes: (Paraburkholderia_fungorum_MAG_04__testmultiplegenomes.RAST.CDS.8807 or Paraburkholderia_fungorum_MAG_04__testmultiplegenomes.RAST.CDS.4806) or (Paraburkholderia_fungorum_MAG_04__testmultiplegenomes.RAST.CDS.8808 or Paraburkholderia_fungorum_MAG_04__testmultiplegenomes.RAST.CDS.7181) or (Paraburkholderia_fungorum_MAG_04__testmultiplegenomes.RAST.CDS.7179 or Paraburkholderia_fungorum_MAG_04__testmultiplegenomes.RAST.CDS.9233) or (Paraburkholderia_fungorum_MAG_04__testmultiplegenomes.RAST.CDS.8806 or Paraburkholderia_fungorum_MAG_04__testmultiplegenomes.RAST.CDS.4807) or (Paraburkholderia_fungorum_MAG_04__testmultiplegenomes.RAST.CDS.7182 or Paraburkholderia_fungorum_MAG_04__testmultiplegenomes.RAST.CDS.8809 or Paraburkholderia_fungorum_MAG_04__testmultiplegenomes.RAST.CDS.1972 or Paraburkholderia_fungorum_MAG_04__testmultiplegenomes.RAST.CDS.7020 or Paraburkholderia_fungorum_MAG_04__testmultiplegenomes.RAST.CDS.4805)

125. L-valine transport in via proton symport
   L-Valine [extracellular_0] + H+ [extracellular_0] <=> H+ [cytosol_0] + L-Valine [cytosol_0]
   Genes: unknown gene

126. Methanol diffusion
   Methanol [extracellular_0] <=> Methanol [cytosol_0]
   Genes: unknown gene

127. Potassium uptake, EC 1.A.1.-.-
   K+ [cytosol_0] => K+ [extracellular_0]
   Genes: Paraburkholderia_fungorum_MAG_04__testmultiplegenomes.RAST.CDS.8793 or Paraburkholderia_fungorum_MAG_04__testmultiplegenomes.RAST.CDS.6595 or Paraburkholderia_fungorum_MAG_04__testmultiplegenomes.RAST.CDS.8167

128. thymine transport in/out via proton symport
   H+ [extracellular_0] + Thymine [extracellular_0] <=> H+ [cytosol_0] + Thymine [cytosol_0]
   Genes: Paraburkholderia_fungorum_MAG_04__testmultiplegenomes.RAST.CDS.4985

129. PHEt6, EC 2.A.3.1.-
   L-Phenylalanine [extracellular_0] + H+ [extracellular_0] <=> L-Phenylalanine [cytosol_0] + H+ [cytosol_0]
   Genes: Paraburkholderia_fungorum_MAG_04__testmultiplegenomes.RAST.CDS.8829

130. shikimate transport in via proton symport (periplasm)
   H+ [extracellular_0] + Shikimate [extracellular_0] <=> H+ [cytosol_0] + Shikimate [cytosol_0]
   Genes: Paraburkholderia_fungorum_MAG_04__testmultiplegenomes.RAST.CDS.1408

131. L-cystine transport via ABC system, EC 3.A.1.3.-
   H2O [cytosol_0] + ATP [cytosol_0] + L-Cystine [extracellular_0] <=> ADP [cytosol_0] + Phosphate [cytosol_0] + H+ [cytosol_0] + L-Cystine [cytosol_0]
   Genes: Paraburkholderia_fungorum_MAG_04__testmultiplegenomes.RAST.CDS.2362 or Paraburkholderia_fungorum_MAG_04__testmultiplegenomes.RAST.CDS.2363 or Paraburkholderia_fungorum_MAG_04__testmultiplegenomes.RAST.CDS.2364

132. Reduced glutathione via ABC system (periplasm), EC 7.4.2.i
   H2O [cytosol_0] + ATP [cytosol_0] + GSH [extracellular_0] => ADP [cytosol_0] + Phosphate [cytosol_0] + GSH [cytosol_0] + H+ [cytosol_0]
   Genes: Paraburkholderia_fungorum_MAG_04__testmultiplegenomes.RAST.CDS.8823 or Paraburkholderia_fungorum_MAG_04__testmultiplegenomes.RAST.CDS.8824 or Paraburkholderia_fungorum_MAG_04__testmultiplegenomes.RAST.CDS.8821 or Paraburkholderia_fungorum_MAG_04__testmultiplegenomes.RAST.CDS.8822

133. 2-Aminoethylphosphonate transport via ABC system
   H2O [cytosol_0] + ATP [cytosol_0] + Ciliatine [extracellular_0] => ADP [cytosol_0] + Phosphate [cytosol_0] + H+ [cytosol_0] + Ciliatine [cytosol_0]
   Genes: Paraburkholderia_fungorum_MAG_04__testmultiplegenomes.RAST.CDS.5767 or Paraburkholderia_fungorum_MAG_04__testmultiplegenomes.RAST.CDS.5765 or Paraburkholderia_fungorum_MAG_04__testmultiplegenomes.RAST.CDS.916 or (Paraburkholderia_fungorum_MAG_04__testmultiplegenomes.RAST.CDS.5766 or Paraburkholderia_fungorum_MAG_04__testmultiplegenomes.RAST.CDS.915) or Paraburkholderia_fungorum_MAG_04__testmultiplegenomes.RAST.CDS.919 or Paraburkholderia_fungorum_MAG_04__testmultiplegenomes.RAST.CDS.5768

134. Adenosylcobalamin transport via ABC system (periplasm), EC 3.6.3.33
   H2O [cytosol_0] + ATP [cytosol_0] + Calomide [extracellular_0] => ADP [cytosol_0] + Phosphate [cytosol_0] + H+ [cytosol_0] + Calomide [cytosol_0]
   Genes: Paraburkholderia_fungorum_MAG_04__testmultiplegenomes.RAST.CDS.2883 or Paraburkholderia_fungorum_MAG_04__testmultiplegenomes.RAST.CDS.2889

135. D-alanyl-D-alanine (DalaDala) transport via ABC system (periplasm), EC 3.6.3.23
   H2O [cytosol_0] + ATP [cytosol_0] + Ala-Ala [extracellular_0] => ADP [cytosol_0] + Phosphate [cytosol_0] + H+ [cytosol_0] + Ala-Ala [cytosol_0]
   Genes: Paraburkholderia_fungorum_MAG_04__testmultiplegenomes.RAST.CDS.3897 or Paraburkholderia_fungorum_MAG_04__testmultiplegenomes.RAST.CDS.3899 or (Paraburkholderia_fungorum_MAG_04__testmultiplegenomes.RAST.CDS.3894 or Paraburkholderia_fungorum_MAG_04__testmultiplegenomes.RAST.CDS.3895) or (Paraburkholderia_fungorum_MAG_04__testmultiplegenomes.RAST.CDS.3896 or Paraburkholderia_fungorum_MAG_04__testmultiplegenomes.RAST.CDS.6556) or (Paraburkholderia_fungorum_MAG_04__testmultiplegenomes.RAST.CDS.3898 or Paraburkholderia_fungorum_MAG_04__testmultiplegenomes.RAST.CDS.6558)

136. TRANS-RXN-213.ce
   Formate [cytosol_0] + Oxalate [extracellular_0] <=> Formate [extracellular_0] + Oxalate [cytosol_0]
   Genes: Paraburkholderia_fungorum_MAG_04__testmultiplegenomes.RAST.CDS.5220 or Paraburkholderia_fungorum_MAG_04__testmultiplegenomes.RAST.CDS.1398

137. S adenosylmethionine permease SAM3
   H+ [extracellular_0] + S-Adenosyl-L-methionine [extracellular_0] <=> S-Adenosyl-L-methionine [cytosol_0] + H+ [cytosol_0]
   Genes: unknown gene

138. L-cysteine reversible transport via proton symport
   H+ [extracellular_0] + L-Cysteine [extracellular_0] <=> L-Cysteine [cytosol_0] + H+ [cytosol_0]
   Genes: unknown gene

139. Pyridoxal transport
   Pyridoxal [extracellular_0] <=> Pyridoxal [cytosol_0]
   Genes: unknown gene

140. folate transport via proton simport
   H+ [extracellular_0] + Folate [extracellular_0] <=> Folate [cytosol_0] + H+ [cytosol_0]
   Genes: unknown gene

141. L-asparagine transport in via proton symport
   H+ [extracellular_0] + L-Asparagine [extracellular_0] <=> L-Asparagine [cytosol_0] + H+ [cytosol_0]
   Genes: unknown gene

142. riboflavin transport in via proton symport
   H+ [extracellular_0] + Riboflavin [extracellular_0] <=> Riboflavin [cytosol_0] + H+ [cytosol_0]
   Genes: unknown gene

143. ARGt2
   L-Arginine [extracellular_0] + H+ [extracellular_0] <=> L-Arginine [cytosol_0] + H+ [cytosol_0]
   Genes: unknown gene

144. Biotin uptake
   BIOT [extracellular_0] + H+ [extracellular_0] <=> H+ [cytosol_0] + BIOT [cytosol_0]
   Genes: unknown gene

145. L-alanine transport in via proton symport
   L-Alanine [extracellular_0] + H+ [extracellular_0] <=> H+ [cytosol_0] + L-Alanine [cytosol_0]
   Genes: unknown gene

146. THRt2
   H+ [extracellular_0] + L-Threonine [extracellular_0] <=> L-Threonine [cytosol_0] + H+ [cytosol_0]
   Genes: unknown gene

147. SERt2, EC 2.A.42.-.-
   L-Serine [extracellular_0] + H+ [extracellular_0] <=> H+ [cytosol_0] + L-Serine [cytosol_0]
   Genes: unknown gene

148. Pantothenate reversible transport via proton symport
   PAN [extracellular_0] + H+ [extracellular_0] <=> H+ [cytosol_0] + PAN [cytosol_0]
   Genes: unknown gene

149. Heme transport via ABC system
   Heme [extracellular_0] + ATP [cytosol_0] + H2O [cytosol_0] <=> ADP [cytosol_0] + H+ [cytosol_0] + Heme [cytosol_0] + Phosphate [cytosol_0]
   Genes: unknown gene

150. Nicotinate transport Plasma membrane
   Niacin [extracellular_0] <=> Niacin [cytosol_0]
   Genes: unknown gene

151. glycine transport in/out via proton symport, EC 2.A.3.1.-
   Glycine [extracellular_0] + H+ [extracellular_0] <=> H+ [cytosol_0] + Glycine [cytosol_0]
   Genes: unknown gene

152. Transport of deoxyadenosine extracellular
   Deoxyadenosine [extracellular_0] + H+ [extracellular_0] => H+ [cytosol_0] + Deoxyadenosine [cytosol_0]
   Genes: unknown gene

153. 1,2 diacylglycerol transport via flipping (periplasm to cytoplasm, n-C18:0)
   1,2-Diacyl-sn-glycerol dioctadecanoyl [extracellular_0] => 1,2-Diacyl-sn-glycerol dioctadecanoyl [cytosol_0]
   Genes: unknown gene

154. Copper transporting ATPase, EC 3.6.3.-, 3.6.3.4, 3.A.3.-.-
   H2O [cytosol_0] + ATP [cytosol_0] + Cu2+ [cytosol_0] => ADP [cytosol_0] + Phosphate [cytosol_0] + Cu2+ [extracellular_0] + H+ [cytosol_0]
   Genes: Paraburkholderia_fungorum_MAG_04__testmultiplegenomes.RAST.CDS.6903 or Paraburkholderia_fungorum_MAG_04__testmultiplegenomes.RAST.CDS.7387 or Paraburkholderia_fungorum_MAG_04__testmultiplegenomes.RAST.CDS.9297 or Paraburkholderia_fungorum_MAG_04__testmultiplegenomes.RAST.CDS.1915 or Paraburkholderia_fungorum_MAG_04__testmultiplegenomes.RAST.CDS.2698 or Paraburkholderia_fungorum_MAG_04__testmultiplegenomes.RAST.CDS.1916 or Paraburkholderia_fungorum_MAG_04__testmultiplegenomes.RAST.CDS.1018 or Paraburkholderia_fungorum_MAG_04__testmultiplegenomes.RAST.CDS.9302 or Paraburkholderia_fungorum_MAG_04__testmultiplegenomes.RAST.CDS.5272

155. Copper transport via ABC system
   H2O [cytosol_0] + ATP [cytosol_0] + Cu2+ [extracellular_0] => ADP [cytosol_0] + Phosphate [cytosol_0] + Cu2+ [cytosol_0] + H+ [cytosol_0]
   Genes: Paraburkholderia_fungorum_MAG_04__testmultiplegenomes.RAST.CDS.9302 or Paraburkholderia_fungorum_MAG_04__testmultiplegenomes.RAST.CDS.5272 or Paraburkholderia_fungorum_MAG_04__testmultiplegenomes.RAST.CDS.9297 or Paraburkholderia_fungorum_MAG_04__testmultiplegenomes.RAST.CDS.1915 or Paraburkholderia_fungorum_MAG_04__testmultiplegenomes.RAST.CDS.2698 or Paraburkholderia_fungorum_MAG_04__testmultiplegenomes.RAST.CDS.1916 or Paraburkholderia_fungorum_MAG_04__testmultiplegenomes.RAST.CDS.1018 or Paraburkholderia_fungorum_MAG_04__testmultiplegenomes.RAST.CDS.6903 or Paraburkholderia_fungorum_MAG_04__testmultiplegenomes.RAST.CDS.7387

156. Na plus glutamate symport
   L-Glutamate [extracellular_0] + Na+ [extracellular_0] <=> L-Glutamate [cytosol_0] + Na+ [cytosol_0]
   Genes: Paraburkholderia_fungorum_MAG_04__testmultiplegenomes.RAST.CDS.3052

157. GLUt2
   H+ [cytosol_0] + L-Glutamate [cytosol_0] => L-Glutamate [extracellular_0] + H+ [extracellular_0]
   Genes: unknown gene

158. ATP phosphohydrolase polar amino acid importing, EC 3.6.3.21
   H2O [cytosol_0] + ATP [cytosol_0] + L-Glutamate [extracellular_0] => ADP [cytosol_0] + Phosphate [cytosol_0] + L-Glutamate [cytosol_0] + H+ [cytosol_0]
   Genes: (Paraburkholderia_fungorum_MAG_04__testmultiplegenomes.RAST.CDS.855 or Paraburkholderia_fungorum_MAG_04__testmultiplegenomes.RAST.CDS.5978) or (Paraburkholderia_fungorum_MAG_04__testmultiplegenomes.RAST.CDS.5980 or Paraburkholderia_fungorum_MAG_04__testmultiplegenomes.RAST.CDS.853) or Paraburkholderia_fungorum_MAG_04__testmultiplegenomes.RAST.CDS.5979 or (Paraburkholderia_fungorum_MAG_04__testmultiplegenomes.RAST.CDS.5981 or Paraburkholderia_fungorum_MAG_04__testmultiplegenomes.RAST.CDS.4128)

159. zinc transport via ABC system, EC 3.A.1.15.-, 7.2.2.s
   H2O [cytosol_0] + ATP [cytosol_0] + Zn2+ [extracellular_0] => ADP [cytosol_0] + Phosphate [cytosol_0] + Zn2+ [cytosol_0] + H+ [cytosol_0]
   Genes: (Paraburkholderia_fungorum_MAG_04__testmultiplegenomes.RAST.CDS.8671 or Paraburkholderia_fungorum_MAG_04__testmultiplegenomes.RAST.CDS.423) or (Paraburkholderia_fungorum_MAG_04__testmultiplegenomes.RAST.CDS.421 or Paraburkholderia_fungorum_MAG_04__testmultiplegenomes.RAST.CDS.420) or (Paraburkholderia_fungorum_MAG_04__testmultiplegenomes.RAST.CDS.422 or Paraburkholderia_fungorum_MAG_04__testmultiplegenomes.RAST.CDS.8670)

160. ZN2t4
   Zn2+ [cytosol_0] + H+ [extracellular_0] + K+ [extracellular_0] <=> Zn2+ [extracellular_0] + H+ [cytosol_0] + K+ [cytosol_0]
   Genes: Paraburkholderia_fungorum_MAG_04__testmultiplegenomes.RAST.CDS.4671 or Paraburkholderia_fungorum_MAG_04__testmultiplegenomes.RAST.CDS.4894 or Paraburkholderia_fungorum_MAG_04__testmultiplegenomes.RAST.CDS.9349 or Paraburkholderia_fungorum_MAG_04__testmultiplegenomes.RAST.CDS.8519 or Paraburkholderia_fungorum_MAG_04__testmultiplegenomes.RAST.CDS.4501 or Paraburkholderia_fungorum_MAG_04__testmultiplegenomes.RAST.CDS.7414 or Paraburkholderia_fungorum_MAG_04__testmultiplegenomes.RAST.CDS.9348 or Paraburkholderia_fungorum_MAG_04__testmultiplegenomes.RAST.CDS.4963 or Paraburkholderia_fungorum_MAG_04__testmultiplegenomes.RAST.CDS.8992

161. spermidine transport via ABC system, EC 3.6.3.31
   H2O [cytosol_0] + ATP [cytosol_0] + Spermidine [extracellular_0] => ADP [cytosol_0] + Phosphate [cytosol_0] + H+ [cytosol_0] + Spermidine [cytosol_0]
   Genes: ((Paraburkholderia_fungorum_MAG_04__testmultiplegenomes.RAST.CDS.470 or Paraburkholderia_fungorum_MAG_04__testmultiplegenomes.RAST.CDS.7725) and (Paraburkholderia_fungorum_MAG_04__testmultiplegenomes.RAST.CDS.7726 or Paraburkholderia_fungorum_MAG_04__testmultiplegenomes.RAST.CDS.469) and (Paraburkholderia_fungorum_MAG_04__testmultiplegenomes.RAST.CDS.471 or Paraburkholderia_fungorum_MAG_04__testmultiplegenomes.RAST.CDS.7724) and Paraburkholderia_fungorum_MAG_04__testmultiplegenomes.RAST.CDS.5847) or Paraburkholderia_fungorum_MAG_04__testmultiplegenomes.RAST.CDS.1027 or Paraburkholderia_fungorum_MAG_04__testmultiplegenomes.RAST.CDS.1024 or (Paraburkholderia_fungorum_MAG_04__testmultiplegenomes.RAST.CDS.5849 or Paraburkholderia_fungorum_MAG_04__testmultiplegenomes.RAST.CDS.1023) or Paraburkholderia_fungorum_MAG_04__testmultiplegenomes.RAST.CDS.1026

162. spermidine transport in via proton antiport
   H+ [extracellular_0] + Spermidine [cytosol_0] <=> H+ [cytosol_0] + Spermidine [extracellular_0]
   Genes: unknown gene

163. ATP phosphohydrolase polar amino acid importing, EC 3.6.3.21
   H2O [cytosol_0] + ATP [cytosol_0] + L-Lysine [extracellular_0] => ADP [cytosol_0] + Phosphate [cytosol_0] + L-Lysine [cytosol_0] + H+ [cytosol_0]
   Genes: (Paraburkholderia_fungorum_MAG_04__testmultiplegenomes.RAST.CDS.2975 or Paraburkholderia_fungorum_MAG_04__testmultiplegenomes.RAST.CDS.6827 or Paraburkholderia_fungorum_MAG_04__testmultiplegenomes.RAST.CDS.7114) or Paraburkholderia_fungorum_MAG_04__testmultiplegenomes.RAST.CDS.7113 or (Paraburkholderia_fungorum_MAG_04__testmultiplegenomes.RAST.CDS.6829 or Paraburkholderia_fungorum_MAG_04__testmultiplegenomes.RAST.CDS.7116 or Paraburkholderia_fungorum_MAG_04__testmultiplegenomes.RAST.CDS.2973) or (Paraburkholderia_fungorum_MAG_04__testmultiplegenomes.RAST.CDS.6828 or Paraburkholderia_fungorum_MAG_04__testmultiplegenomes.RAST.CDS.2974 or Paraburkholderia_fungorum_MAG_04__testmultiplegenomes.RAST.CDS.7115)

164. L lysine transport out via proton antiport reversible
   L-Lysine [cytosol_0] + H+ [extracellular_0] <=> L-Lysine [extracellular_0] + H+ [cytosol_0]
   Genes: Paraburkholderia_fungorum_MAG_04__testmultiplegenomes.RAST.CDS.945 or Paraburkholderia_fungorum_MAG_04__testmultiplegenomes.RAST.CDS.1381 or Paraburkholderia_fungorum_MAG_04__testmultiplegenomes.RAST.CDS.7319 or Paraburkholderia_fungorum_MAG_04__testmultiplegenomes.RAST.CDS.5076 or Paraburkholderia_fungorum_MAG_04__testmultiplegenomes.RAST.CDS.6912 or Paraburkholderia_fungorum_MAG_04__testmultiplegenomes.RAST.CDS.5726 or Paraburkholderia_fungorum_MAG_04__testmultiplegenomes.RAST.CDS.4380 or Paraburkholderia_fungorum_MAG_04__testmultiplegenomes.RAST.CDS.1375 or Paraburkholderia_fungorum_MAG_04__testmultiplegenomes.RAST.CDS.5958 or Paraburkholderia_fungorum_MAG_04__testmultiplegenomes.RAST.CDS.5749 or Paraburkholderia_fungorum_MAG_04__testmultiplegenomes.RAST.CDS.8869 or Paraburkholderia_fungorum_MAG_04__testmultiplegenomes.RAST.CDS.4745 or Paraburkholderia_fungorum_MAG_04__testmultiplegenomes.RAST.CDS.9267

165. Mg2 plus importing ATPase, EC 3.6.3.2, 7.2.2.m
   H2O [cytosol_0] + ATP [cytosol_0] + Mg [extracellular_0] => ADP [cytosol_0] + Phosphate [cytosol_0] + H+ [cytosol_0] + Mg [cytosol_0]
   Genes: unknown gene

166. magnesium transport in/out via permease (no H+), EC 1.A.35.-.-
   Mg [cytosol_0] <=> Mg [extracellular_0]
   Genes: Paraburkholderia_fungorum_MAG_04__testmultiplegenomes.RAST.CDS.7860

167. L-proline transport via diffusion (extracellular to periplasm)
   L-Proline [cytosol_0] <=> L-Proline [extracellular_0]
   Genes: Paraburkholderia_fungorum_MAG_04__testmultiplegenomes.RAST.CDS.7672 or Paraburkholderia_fungorum_MAG_04__testmultiplegenomes.RAST.CDS.8889 or Paraburkholderia_fungorum_MAG_04__testmultiplegenomes.RAST.CDS.324 or Paraburkholderia_fungorum_MAG_04__testmultiplegenomes.RAST.CDS.2276

168. nonpolar amino acid transporting ATPase, EC 3.6.3.22
   H2O [cytosol_0] + ATP [cytosol_0] + L-Proline [extracellular_0] => ADP [cytosol_0] + Phosphate [cytosol_0] + H+ [cytosol_0] + L-Proline [cytosol_0]
   Genes: Paraburkholderia_fungorum_MAG_04__testmultiplegenomes.RAST.CDS.1799 or Paraburkholderia_fungorum_MAG_04__testmultiplegenomes.RAST.CDS.1800

169. L-proline transport in via proton symport
   H+ [extracellular_0] + L-Proline [extracellular_0] => H+ [cytosol_0] + L-Proline [cytosol_0]
   Genes: Paraburkholderia_fungorum_MAG_04__testmultiplegenomes.RAST.CDS.324 or Paraburkholderia_fungorum_MAG_04__testmultiplegenomes.RAST.CDS.2276 or Paraburkholderia_fungorum_MAG_04__testmultiplegenomes.RAST.CDS.8889 or Paraburkholderia_fungorum_MAG_04__testmultiplegenomes.RAST.CDS.7672

Subsystem: Transport